A KEGG organism pathway
Organism: Thiomicrorhabdus sediminis (Prokaryotes > Bacteria > other Gammaproteobacteria > Thiomicrorhabdus)
Derived from the reference map by orthology, which does not show that the pathway is active here.

Genes:
- fliE (FE785_07330): flagellar hook-basal body complex protein FliE [K02408]
- fliF (FE785_07325): flagellar basal body M-ring protein FliF [K02409]
- fliG (FE785_07320): flagellar motor switch protein FliG [K02410]
- FE785_07315: hypothetical protein [K02411]
- fliI (FE785_07310): flagellar protein export ATPase FliI [K02412; EC 7.4.2.8]
- fliJ (FE785_07305): flagellar export protein FliJ [K02413]
- FE785_07300: flagellar hook-length control protein FliK [K02414]
- FE785_02840: flagellar basal body-associated FliL family protein [K02415]
- FE785_07280: flagellar basal body-associated FliL family protein [K02415]
- fliM (FE785_07275): flagellar motor switch protein FliM [K02416]
- fliN (FE785_07270): flagellar motor switch protein FliN [K02417]
- fliO (FE785_07265): flagellar biosynthetic protein FliO [K02418]
- fliP (FE785_07260): flagellar type III secretion system pore protein FliP [K02419]
- fliQ (FE785_07255): flagellar biosynthesis protein FliQ [K02420]
- fliR (FE785_07250): flagellar biosynthetic protein FliR [K02421]
- flhA (FE785_07240): flagellar biosynthesis protein FlhA [K02400]
- flhB (FE785_07245): flagellar biosynthesis protein FlhB [K02401]
- flgA (FE785_07540): flagellar basal body P-ring formation protein FlgA [K02386]
- flgB (FE785_07525): flagellar basal body rod protein FlgB [K02387]
- flgC (FE785_07520): flagellar basal body rod protein FlgC [K02388]
- FE785_07515: flagellar hook capping protein [K02389]
- FE785_07510: flagellar hook protein FlgE [K02390]
- FE785_07505: flagellar basal body rod protein FlgF [K02391]
- flgG (FE785_07500): flagellar basal-body rod protein FlgG [K02392]
- FE785_07495: flagellar basal body L-ring protein FlgH [K02393]
- FE785_07490: flagellar basal body P-ring protein FlgI [K02394]
- FE785_07485: flagellar biosynthesis [K02395]
- flgK (FE785_07480): flagellar hook-associated protein FlgK [K02396]
- FE785_07475: flagellar hook-associated protein 3 [K02397]
- FE785_07565: hypothetical protein [K09860]
- FE785_02830: flagellin-like protein [K02406]
- FE785_07375: flagellin FliC [K02406]
- FE785_07380: flagellin FliC [K02406]
- FE785_07385: flagellin FliC [K02406]
- FE785_07390: flagellin FliC [K02406]
- FE785_07360: flagellar hook-associated 2-like protein [K02407]
- fliS (FE785_07355): flagellar export chaperone FliS [K02422]
- FE785_10470: flagellar protein FliS [K02422]
- FE785_07350: hypothetical protein [K02423]
- FE785_01935: flagellar motor protein MotA [K02556]
- motA (FE785_02015): flagellar motor stator protein MotA [K02556]
- FE785_04055: biopolymer transporter ExbB [K02556]
- FE785_06210: biopolymer transporter ExbB [K02556]
- motA (FE785_07290): flagellar motor stator protein MotA [K02556]
- FE785_02020: cell envelope biogenesis protein OmpA [K02557]
- FE785_04060: cell envelope biogenesis protein OmpA [K02557]
- FE785_06205: cell envelope biogenesis protein OmpA [K02557]
- motB (FE785_07285): flagellar motor protein MotB [K02557]
- FE785_07650: cell envelope biogenesis protein OmpA [K02557]
- flgM (FE785_07545): flagellar biosynthesis anti-sigma factor FlgM [K02398]
- FE785_07550: flagellar protein FlgN [K02399]
- rpoD (FE785_09335): RNA polymerase sigma factor RpoD [K03086]
- FE785_07345: sigma-54-dependent Fis family transcriptional regulator [K10941]
- FE785_05520: RNA polymerase factor sigma-54 [K03092]
- FE785_07335: sigma-54-dependent Fis family transcriptional regulator [K10943]
- FE785_07225: RNA polymerase sigma factor FliA [K02405]

This pathway is Flagellar assembly - Thiomicrorhabdus sediminis.
KEGG pathway thig02040
Class: Cellular Processes > Cell motility
